ACOX2: predicted functional interactions
Reactome functional interaction network. Organism: Homo sapiens.

- ACOX2 has a predicted functional interaction (classifier score) with ACOX3 (0.93), SLC27A2 (0.90).